Target: A6HQH3
Organism: Rattus norvegicus (translated from human by orthology)
Evidence: text mining, prediction, high-throughput screens or automatic expansion of pathway diagrams; not curated as such by hand
Identifier: A6HQH3

Text-mined or predicted regulation:
1. Transcription factors without a cited paper, each regulates transcription of A6HQH3: A0A8I5ZMQ8 [PAZAR, DoRothEA confidence D]; Sin3a [ENCODE-proximal]